10089 (GEMsforTrophicLevels): Protein modification
Organism: Mus caroli
10 reactions and 198 genes.

- [protein]-omega-N-(ADP-D-ribosyl)-L-arginine + H2O => [protein]-L-arginine + ADP-ribose in the cytosol. HMR_7624 (EC 3.2.2.19), encoded by Adprh.
- [protein]-L-arginine + H2O => [protein]-L-citrulline + NH4+ in the cytosol. HMR_7622 (EC 3.5.3.15), encoded by MGP_CAROLIEiJ_G0026723 or MGP_CAROLIEiJ_G0026724 or Padi3 or LOC110292481 or MGP_CAROLIEiJ_G0026727.
- [protein]-L-citrulline + H2O => [protein] + citrulline in the cytosol. HMR_9735, no gene assigned.
- [protein] + asparagine => [protein]-L-asparagine + H2O in the cytosol. HMR_7282, no gene assigned.
- [protein] + tyrosine => [protein]-L-tyrosine + H2O in the cytosol. HMR_7616, no gene assigned.
- [protein]-L-tyrosine + ATP => [protein]-tyrosine-phosphate + ADP + H+ in the cytosol. HMR_7617 (EC 2.7.10.1, 2.7.10.2, 2.7.12.1, 2.7.12.2), encoded by (Egfr and Erbb2) or (Map2k2 and Map2k1) or (Ptk2b and Lck and Epha1) or (MGP_CAROLIEiJ_G0016275 and Kdr) or Zap70 or Clk1 or Erbb4 or Epha4 or MGP_CAROLIEiJ_G0014567 or Abl2 or Ddr2 or Frk or Fyn or MGP_CAROLIEiJ_G0015311 or Matk or Dyrk2 or MGP_CAROLIEiJ_G0015945 or Itk or Clk4 or Map2k3 or Map2k4 or Tnk1 or Map2k6 or Syk or Ror2 or Fgfr4 or Ntrk2 or Blk or Pbk or MGP_CAROLIEiJ_G0019862 or Spryd3 or Ephb3 or Tnk2 or Epha6 or Epha3 or Dyrk1a or Ddr1 or Ptk7 or Fer or Alk or Pdgfrb or Csf1r or Jak2 or Abl1 or Ltk or Tyro3 or Mertk or MGP_CAROLIEiJ_G0024482 or Src or Ptk6 or MGP_CAROLIEiJ_G0024800 or Ntrk1 or Insrr or Clk2 or Epha7 or Tesk1 or Musk or Tek or Ror1 or Jak1 or Tesk2 or Tie1 or Epha10 or Fgr or Ephb2 or Epha8 or Epha2 or Yes1 or Fgfr3 or Txk or MGP_CAROLIEiJ_G0027290 or Pdgfra or Kit or Epha5 or Ephb4 or Lmtk2 or Flt3 or Flt1 or Met or Ephb6 or MGP_CAROLIEiJ_G0028784 or Dyrk4 or Styk1 or Axl or Dyrk1b or Lmtk3 or Igf1r or Ntrk3 or Fes or Fgfr2 or Insr or Map2k7 or Fgfr1 or Prag1 or Jak3 or Tyk2 or Peak1 or Csk or Clk3 or Map2k5 or Ttk or Ephb1 or Ryk or Mst1r or Btk or Bmx.
- [protein]-tyrosine-phosphate + H2O => [protein]-L-tyrosine + Pi in the cytosol. HMR_7618 (EC 3.1.3.48), encoded by Eya1 or MGP_CAROLIEiJ_G0014006 or Ptpn18 or Ptprn or Dusp28 or MGP_CAROLIEiJ_G0014515 or Ptpn7 or Ptprc or Styxl2 or Dusp12 or Dusp23 or Dusp10 or Ptpn14 or Epm2a or Eya4 or MGP_CAROLIEiJ_G0015202 or Dusp6 or Ptprr or Ptprb or Dusp18 or Mtmr3 or Ssh2 or Dusp14 or Ptpn21 or Ptprn2 or Dusp22 or Ptpdc1 or Cdc14b or Ptprg or Dusp29 or MGP_CAROLIEiJ_G0019007 or MGP_CAROLIEiJ_G0019103 or Cdkn3 or Ptp4a3 or Dusp1 or MGP_CAROLIEiJ_G0021777 or Ptprm or Cdc25c or Ptpn2 or Ssh3 or Dusp5 or Dusp19 or MGP_CAROLIEiJ_G0023940 or Dusp2 or Ptpra or Cdc25b or Dusp15 or Ptprt or Eya2 or Ptpn1 or MGP_CAROLIEiJ_G0025458 or Cdc14a or Ptpn3 or Ptprd or Dnajc6 or Ptprf or Ptp4a2 or Ptpru or Eya3 or Ptpn12 or Ptpn13 or Ssh1 or Ptpn11 or MGP_CAROLIEiJ_G0027843 or MGP_CAROLIEiJ_G0028133 or MGP_CAROLIEiJ_G0028588 or Dusp16 or Ptpro or Ptpn5 or Ptpre or Dusp8 or Dusp26 or Dusp4 or Ptpn9 or Dusp7 or Cdc25a or Ptpn23 or Dusp21 or Dusp9.
- [protein]-L-tyrosine + PAPS <=> [protein]-tyrosine-O-sulfate + H+ + PAP in the cytosol. HMR_7619 (EC 2.8.2.20), encoded by Tpst2 or Tpst1.
- [protein] + arginine => [protein]-L-arginine + H2O in the cytosol. HMR_7621, no gene assigned.
- H2O + N(omega)-(ADP-D-ribosyl)-L-arginine => ADP-ribose + arginine in the cytosol. HMR_7626 (EC 3.2.2.19), encoded by Adprh.